Spermidine biosynthesis in Vibrio gazogenes DSM 21264 = NBRC 103151

Class: Amine and polyamine biosynthesis. Proteins placed by automatic annotation (unreviewed entries).

Sub-pathway: spermidine from putrescine
Step 1 of 1: spermidine synthase (EC 2.5.1.16). Genes: speE (SAMN02745781_00484, A0A1M4UK83)
  S-adenosyl 3-(methylsulfanyl)propylamine + putrescine = S-methyl-5'-thioadenosine + spermidine + H(+) [RHEA:12721]
